Organism: Macaca mulatta

Receptors in cell-cell communication lists:
FLRT1: listed by ConnectomeDB2025; inferred from the human pair; PMID 26633812
FLRT2: listed by ConnectomeDB2025; inferred from the human pair; PMID 21673655, 26633812
FLRT3: listed by ConnectomeDB2025; inferred from the human pair; PMID 26633812

Ligand: UNC5D